A KEGG organism pathway
Organism: Marixanthomonas sp. SCSIO 43207 (Prokaryotes > Bacteria > Bacteroidota > Marixanthomonas)
Derived from the reference map by orthology, which does not show that the pathway is active here.

Genes:
  htpG (INR76_08545): molecular chaperone HtpG [K04079]
  INR76_02090: tRNA-Met [K14230]
  INR76_04225: tRNA-Ile [K14230]
  INR76_12170: tRNA-Met [K14230]
  dnaK (INR76_09630): molecular chaperone DnaK [K04043]
  groL (INR76_02245): chaperonin GroEL [K04077; EC 5.6.1.7]

This pathway is Integrated stress response (ISR) signaling pathway - Marixanthomonas sp. SCSIO 43207.
KEGG pathway marx04156
Class: Cellular Processes > Cell growth and death
